Organism: Frondihabitans australicus. Proteins placed by automatic annotation (unreviewed entries).

Other members. Genes: C8E83_3263 (A0A495IKZ0)

Pathway: phytoene biosynthesis (carotenoid biosynthesis) in Frondihabitans australicus.
